Pathway: Pentose and glucuronate interconversions - Lactococcus protaetiae
KEGG pathway lack00040
Organism: Lactococcus protaetiae (Prokaryotes > Bacteria > Bacilli > Lactococcus)
Derived from the reference map by orthology, which does not show that the pathway is active here.
Class: Metabolism > Carbohydrate metabolism

## Reactions
- D-Xylulose <=> D-Xylulose 5-phosphate. ATP + D-Xylulose <=> ADP + D-Xylulose 5-phosphate (R01639, EC 2.7.1.17). Catalysed by xylulokinase: xylB (FLP15_07985).
- D-Glucose 1-phosphate => UDP-glucose. UTP + D-Glucose 1-phosphate <=> Diphosphate + UDP-glucose (R00289, EC 2.7.7.9). Catalysed by UTP--glucose-1-phosphate uridylyltransferase: galU (FLP15_08155).
- D-Glucuronate <=> D-Fructuronate (R01482, EC 5.3.1.12). Catalysed by glucuronate isomerase: uxaC (FLP15_11155).
- D-Fructuronate <=> D-Mannonate. D-Mannonate + NAD+ <=> D-Fructuronate + NADH + H+ (R02454, EC 1.1.1.57). Catalysed by fructuronate reductase: FLP15_11175.
- D-Galacturonate <=> D-Tagaturonate (R01983, EC 5.3.1.12). Catalysed by glucuronate isomerase: uxaC.
- D-Xylulose <=> D-Lyxose (R01898, EC 5.3.1.15). Catalysed by D-lyxose ketol-isomerase: FLP15_09405.
- D-Ribulose 5-phosphate <=> D-Xylulose 5-phosphate (R01529, EC 5.1.3.1). Catalysed by ribulose-phosphate 3-epimerase: FLP15_00270.
